AGORA2 Streptococcus australis ATCC 700641: Drug metabolism
Organism: Streptococcus australis ATCC 700641
5 reactions and 3 genes.

1. Chloramphenicol Microbiota nitroreduction
   Chloramphenicol + H+ + NADPH <=> H2O + NADP+ + Nitrosochloramphenicol  (cytosol)
   Genes: 888833.3.862.peg

2. Clonazepam Microbiota nitroreduction
   Clonazepam + 3 H+ + 3 NADPH <=> 7-Aminoclonazepam + 2 H2O + 3 NADP+  (cytosol)
   Genes: 888833.3.862.peg

3. Cytidine Deaminase (Gemcitabine)
   Gemcitabine + H2O + H+ => 2,2-Difluorodeoxyuridine + Ammonium  (cytosol)
   Genes: 888833.3.392.peg

4. B-Galactosidase (Lactulose), Extracellular
   H2O + Lactulose => D-Fructose + D-Galactose  (extracellular space)
   Genes: 888833.3.1714_8.peg

5. Nitrazepam Microbiota nitroreduction
   3 H+ + 3 NADPH + Nitrazepam, Benzalin, Neozepam <=> 7-Amino Nitrozepam + 2 H2O + 3 NADP+  (cytosol)
   Genes: 888833.3.862.peg

Genes: 888833.3.862.peg, 888833.3.392.peg, 888833.3.1714_8.peg